# O-Antigen nucleotide sugar biosynthesis - Comamonas piscis
KEGG pathway cpis00541
Organism: Comamonas piscis (Prokaryotes > Bacteria > Betaproteobacteria > Comamonas)
The steps and any description are KEGG's general ones. This genome's genes are matched to them by orthology.
Only part of this genome's gene assignments is listed here.
Class: Metabolism > Glycan biosynthesis and metabolism

[dTDP-L-Rha biosynthesis, Glc-1P => dTDP-L-Rha (module M00793, complete in this genome)]
1. D-Glucose 1-phosphate => dTDP-glucose. Reaction R02328.
2. dTDP-glucose => dTDP-4-oxo-6-deoxy-D-glucose. dTDP-glucose <=> dTDP-4-oxo-6-deoxy-D-glucose + H2O (R06513, EC 4.2.1.46). Catalysed by dTDP-glucose 4,6-dehydratase: rfbB (HS961_22535).
3. dTDP-4-oxo-6-deoxy-D-glucose <=> dTDP-4-dehydro-beta-L-rhamnose (R06514, EC 5.1.3.13). Catalysed by dTDP-4-dehydrorhamnose 3,5-epimerase: rfbC (HS961_22520).
4. dTDP-4-dehydro-beta-L-rhamnose => dTDP-L-rhamnose. dTDP-L-rhamnose + NADP+ <=> dTDP-4-dehydro-beta-L-rhamnose + NADPH + H+ (R02777, EC 1.1.1.133). Catalysed by dTDP-4-dehydrorhamnose reductase: rfbD (HS961_22530).

[CMP-KDO biosynthesis, ribulose-5P => CMP-KDO (module M00063, complete in this genome)]
1. D-Ribulose 5-phosphate <=> D-Arabinose 5-phosphate. Reaction R01530.
2. D-Arabinose 5-phosphate => 3-Deoxy-D-manno-octulosonate 8-phosphate. 3-Deoxy-D-manno-octulosonate 8-phosphate + Orthophosphate <=> Phosphoenolpyruvate + D-Arabinose 5-phosphate + H2O (R03254, EC 2.5.1.55). Catalysed by 2-dehydro-3-deoxyphosphooctonate aldolase (KDO 8-P synthase): kdsA (HS961_12975).
3. 3-Deoxy-D-manno-octulosonate 8-phosphate => 3-Deoxy-D-manno-octulosonate. Reaction R03350.
4. 3-Deoxy-D-manno-octulosonate => CMP-3-deoxy-D-manno-octulosonate. CTP + 3-Deoxy-D-manno-octulosonate <=> Diphosphate + CMP-3-deoxy-D-manno-octulosonate (R03351, EC 2.7.7.38). Catalysed by 3-deoxy-manno-octulosonate cytidylyltransferase (CMP-KDO synthetase): kdsB (HS961_12390).

[Further reactions]
* Sedoheptulose 7-phosphate <=> D-glycero-beta-D-manno-Heptose 7-phosphate (R05645, EC 5.3.1.28). Catalysed by D-sedoheptulose 7-phosphate isomerase: HS961_00320.
* Sedoheptulose 7-phosphate <=> D-glycero-alpha-D-manno-Heptose 7-phosphate (R09769, EC 5.3.1.28). Catalysed by D-sedoheptulose 7-phosphate isomerase: HS961_00320.
* GDP-mannose => GDP-4-dehydro-6-deoxy-D-mannose. GDP-mannose <=> GDP-4-dehydro-6-deoxy-D-mannose + H2O (R00888, EC 4.2.1.47). Catalysed by GDPmannose 4,6-dehydratase: gmd (HS961_02865).
* UDP-N-acetyl-alpha-D-glucosamine <=> UDP-N-acetyl-D-mannosamine (R00420, EC 5.1.3.14). Catalysed by UDP-N-acetylglucosamine 2-epimerase (non-hydrolysing): wecB (HS961_01830), wecB (HS961_10360).
* D-Glucose 1-phosphate <=> UDP-glucose. UTP + D-Glucose 1-phosphate <=> Diphosphate + UDP-glucose (R00289, EC 2.7.7.9). Catalysed by UTP--glucose-1-phosphate uridylyltransferase: galU (HS961_17770).
* N-Acetyl-alpha-D-glucosamine 1-phosphate => UDP-N-acetyl-alpha-D-glucosamine. UTP + N-Acetyl-alpha-D-glucosamine 1-phosphate <=> Diphosphate + UDP-N-acetyl-alpha-D-glucosamine (R00416, EC 2.7.7.23). Catalysed by bifunctional UDP-N-acetylglucosamine pyrophosphorylase / glucosamine-1-phosphate N-acetyltransferase: glmU (HS961_05800).

[Modules complete in this genome]
* CMP-KDO biosynthesis, ribulose-5P => CMP-KDO (M00063)
* dTDP-L-Rha biosynthesis, Glc-1P => dTDP-L-Rha (M00793)
* GDP-6-deoxy-Tal biosynthesis, GDP-Man => GDP-6-deoxy-Tal (M01019)
